Ether lipid biosynthesis in Loxia leucoptera

Class: Glycerolipid metabolism. Proteins placed by automatic annotation (unreviewed entries).

Member: alkylglycerone-phosphate synthase (EC 2.5.1.26). Genes: Agps_0 (LOXLEU_R14034, A0A7K9G3Z5), Agps_1 (LOXLEU_R14036, A0A7K9G599), Agps_2 (LOXLEU_R14037, A0A7K9G5D3)
  a long chain fatty alcohol + a 1-acylglycerone 3-phosphate = a 1-O-alkylglycerone 3-phosphate + a long-chain fatty acid + H(+) [RHEA:36171]
